Repression of WNT target genes

Organism: Bos taurus
Source: Reactome R-BTA-4641265

Inferred computationally, by protein orthology, from the curated human pathway; names of forms and residue numbers follow that pathway's proteins.

References, PMID: 11266540, 22305159, 15121853, 8955148, 20925119, 10831834

Part of: Degradation of beta-catenin by the destruction complex

Steps, following the curated links (steps without a link are placed after those that make their inputs):

Step 1: TLE oligomerizes
4 TLE → TLE tetramer
Location: nucleoplasm
Where:
  TLE = any of TLE1, TLE2, TLE3, TLE4
  TLE tetramer = any of TLE1 tetramer, TLE2 tetramer, TLE3 tetramer, TLE4 tetramer
  TLE1 tetramer = complex of 4 TLE1
  TLE2 tetramer = complex of 4 TLE2
  TLE3 tetramer = complex of 4 TLE3
  TLE4 tetramer = complex of 4 TLE4
References, PMID: 11266540, 19460168, 15768032, 9819412, 10485845, 8955148, 15121853, 11934263, 9751710, 10831834
Leads to: step 2

Step 2: TLE tetramers bind TCF/LEF at WNT promoters
'canonical' WNT target genes:TCF/LEF + TLE tetramer → 'canonical' WNT target gene:TCF/LEF:TLE tetramer
Location: nucleoplasm
Where:
  'canonical' WNT target genes:TCF/LEF = complex of Ghost homologue of 'canonical' WNT target genes, TCF/LEF
  TCF/LEF = any of TCF7L2, LEF1, TCF7, TCF7L1
  'canonical' WNT target gene:TCF/LEF:TLE tetramer = complex of 'canonical' WNT target genes:TCF/LEF, TLE tetramer
References, PMID: 11266540, 19460168, 15768032, 9819412, 10485845, 8955148, 15121853, 9751710, 10831834

Step 3: TCF7L2/TCF7L1 bind CTBP1 to repress WNT target genes
TCF7L2/TCF7L1 + CTBPs → TCF7L2/TCF7L1:CTBPs
Location: nucleoplasm
Where:
  TCF7L2/TCF7L1 = any of TCF7L2, TCF7L1
  CTBPs = any of CTBP1, CTBP2
  TCF7L2/TCF7L1:CTBPs = complex of TCF7L2/TCF7L1, CTBPs
References, PMID: 15525529, 18621708, 16547505, 10375506, 12711682, 10919662

Genes (10): CTBP1, CTBP2, LEF1, TCF7, TCF7L1, TCF7L2, TLE1, TLE2, TLE3, TLE4